phylloquinol biosynthesis

Organism: Dioscorea rotundata
Source: DrotundataCyc enzyme list, placed on PMN pathways by enzyme name (computationally predicted pathway/genome database)

Identifier: PWY-5027
Synonyms: vitamin K1 biosynthesis; phylloquinone biosynthesis
Pathway class: Phylloquinol Biosynthesis; Vitamin Biosynthesis
Part of: superpathway of phylloquinol biosynthesis
Linked pathways: 1,4-dihydroxy-2-naphthoate -> 1,4-dihydroxy-2-naphthoate biosynthesis II (plants); chorismate -> chorismate biosynthesis I
Evidence in the reference record: computational

Summary (from the reference record of this pathway):
General background: Phylloquinone (vitamin K1, 2-methyl-3-phytyl-1,4-naphthoquinone) acts as the electron transfer cofactor A1 of photosystem I (PS I) in higher plants and cyanobacteria. In microbial organisms a very similar compound menaquinone (menaquinol-8 biosynthesis) plays an essential role in several anaerobic electron transport systems [PMID 8626063]. The chemical structure of menaquinone (vitamin K2) exhibits a partly unsaturated predominantly C-40 side chain whereas phylloquinone consists of a mostly saturated, C-20 phytyl side chain [PMID 15686525]. The biosynthesis of phylloquinone was studied in detail in the cyanobacteria Synechocystis sp. PCC 6803 and the genes encoding enzymes of this pathway were identified by comparison with genes encoding enzymes of the menaquinone biosynthetic pathway in Escherichia coli [PMID 8626063]. With the isolation and functional confirmation of the homolog genes in Synechocystis encoding for phytyl transferase, 1,4-dihydroxy-2-naphthoate synthase [PMID 10722690], 2-phytyl-1,4-naphthoquinone methyltransferase [PMID 11772039], SHCHC synthase and o-succinylbenzoic acid-CoA synthase most of the enzymatic steps of the phylloquinone bisoynthesis have been determined and proven to be highly identical with those in the menaquinone biosynthesis. The biosynthesis of certain components of the multienzyme complex PS I of cyanobacteria and plants such as phylloquinone have been found to follow analogous routes including corresponding enzymatic activities which reflects the function and phylogenetic origin of PS I in photosynthetic species. About the pathway: The enzymatic steps involved in the biosynthesis of phylloquinone in cyanobacteria and plants are almost identical to the biosynthetic route leading to the microbial complement menaquinone. However, it has been demonstrated in cell suspensions of Galium mollugo that the formation of the key intermediate 1,4-dihydroxy-2-naphtoate (DHNA) preferably occurs via 4-(2'-carboxyphenyl)-4-oxobutyryl CoA. The o-succinylbenzoate CoA ligase catalyzes the attachment of the CoA to the C1 of the side chain of o-succinylbenzoate (OSB), creating the "aliphatic" variant of o-succinylbenzoate-CoA instead of forming the "aromatic" isomer where the CoA ester is attached to the aromatic carboxyl group. The following reaction, the prenylation of DHNA is the discernible step between phylloquinone and menaquinone biosynthesis. The DHNA phytyltransferase catalyzes the attachment of a C-20 phytyl side chain leading to demethylphylloquinone [PMID 15686525], whereas the microbial DHNA octaprenyltransferase attaches a C-40 side chain forming demethylmenaquinone-8. It has been found that phylloquinone is not absolutely required for efficient electron transfer in PS I [PMID 10722690]. In Synechocystis sp. PCC 6803 benzoquinones such as plastoquinone-9, usually acting as secondary electron acceptor in PS II [PMID 11470786] [PMID 15681848] can efficiently replace phylloquinone in the A1-site of PS I as a one-electron cofactor. However, as shown in an Arabidopsis mutant the deficiency of phylloquinone causes distortions in the thylakoid structure of chloroplasts, may abolish PS I and affects the functionality of PS II [PMID 15686525].

Steps:
1. 1,4-dihydroxy-2-naphthoate + an oxidized electron carrier => 2-carboxy-1,4-naphthoquinone + a reduced two electron carrier (RXN-17066)
   no enzyme is linked to this step in the database
2. 2-carboxy-1,4-naphthoquinone + phytyl diphosphate + H+ => demethylphylloquinone + diphosphate + CO2 (EC 2.5.1.130; RXN-7568)
   enzyme: 1,4-dihydroxy-2-naphthoate phytyltransferase, encoded by DRNTG_14630
3. demethylphylloquinone + NADPH + H+ => demethylphylloquinol + NADP+ (EC 1.6.5.12; RXN-17007)
   enzyme: demethylphylloquinone dehydrogenase, encoded by DRNTG_11437, DRNTG_16186, DRNTG_08731
4. S-adenosyl-L-methionine + demethylphylloquinol => phylloquinol + S-adenosyl-L-homocysteine + H+ (EC 2.1.1.329; RXN-7569)
   enzyme: demethylphylloquinol methyltransferase, encoded by DRNTG_26183, DRNTG_26184, DRNTG_03135, DRNTG_04171

Genes (8): DRNTG_14630, DRNTG_11437, DRNTG_16186, DRNTG_08731, DRNTG_26183, DRNTG_26184, DRNTG_03135, DRNTG_04171
